phaeogem Pylaiella littoralis: heterolactic fermentation
Organism: Pylaiella littoralis
14 reactions and 66 genes.

1. 2-Phospho-D-glycerate hydro-lyase
   2-phospho-D-glycerate <=> phosphoenolpyruvate + H2O  (cytosol)
   Genes: (P_littoralis_Contig8_173_1) or (P_littoralis_Contig81_51_2) or (P_littoralis_Contig34_37_2)

2. ATP:pyruvate O2-phosphotransferase
   H+ + phosphoenolpyruvate + ADP => pyruvate + ATP  (cytosol)
   Genes: (P_littoralis_Contig34_44_1) or (P_littoralis_Contig7_219_1) or (P_littoralis_Contig316_29_1) or (P_littoralis_Contig88_30_1) or (P_littoralis_Contig88_26_1)

3. D-lactate dehydrogenase
   (R)-lactate + NAD+ <=> pyruvate + NADH + H+  (cytosol)
   Genes: (P_littoralis_Contig270_92_1) or (P_littoralis_Contig541_14_2)

4. Ethanol:NAD+ oxidoreductase
   ethanol + NAD+ <=> acetaldehyde + NADH + H+  (cytosol)
   Genes: (P_littoralis_Contig263_90_1) or (P_littoralis_Contig421_1_1) or (P_littoralis_Contig428_19_2) or (P_littoralis_Contig353_9_2) or (P_littoralis_Contig270_70_1) or (P_littoralis_Contig421_1_1 and P_littoralis_Contig263_90_1) or (P_littoralis_Contig99_40_1) or (P_littoralis_Contig55_35_1) or (P_littoralis_Contig9_150_3)

5. ATP:D-fructose 6-phosphotransferase
   β-D-fructofuranose + ATP => H+ + β-D-fructofuranose 6-phosphate + ADP  (cytosol)
   Genes: (P_littoralis_Contig57_54_1) or (P_littoralis_Contig30_113_1) or (P_littoralis_Contig46_38_1) or (P_littoralis_Contig21_196_1)

6. beta-D-Glucose 6-phosphate ketol-isomerase
   α-D-glucose 6-phosphate <=> β-D-fructofuranose 6-phosphate  (cytosol)
   Genes: (P_littoralis_Contig512_3_1) or (P_littoralis_Contig174_29_6) or (P_littoralis_Contig515_18_7) or (P_littoralis_Contig154_92_1)

7. D-Glyceraldehyde-3-phosphate:NAD+ oxidoreductase(phosphorylating)
   D-glyceraldehyde 3-phosphate + phosphate + NAD+ <=> H+ + 3-phospho-D-glyceroyl phosphate + NADH  (cytosol)
   Genes: (P_littoralis_Contig56_150_1) or (P_littoralis_Contig54_141_1) or (P_littoralis_Contig63_2_1) or (P_littoralis_Contig188_53_2) or (P_littoralis_Contig412_25_2) or (P_littoralis_Contig343_44_1) or (P_littoralis_Contig63_11_1)

8. ATP:3-phospho-D-glycerate 1-phosphotransferase
   3-phospho-D-glycerate + ATP <=> 3-phospho-D-glyceroyl phosphate + ADP  (cytosol)
   Genes: (P_littoralis_Contig85_1_1) or (P_littoralis_Contig694_3_1) or (P_littoralis_Contig434_20_2) or (P_littoralis_Contig940_3_1) or (P_littoralis_Contig74_129_3) or (P_littoralis_Contig18_71_1) or (P_littoralis_Contig121_15_1) or (P_littoralis_Contig377_19_1) or (P_littoralis_Contig694_1_1) or (P_littoralis_Contig694_3_1 and P_littoralis_Contig434_20_2) or (P_littoralis_Contig18_71_1 and P_littoralis_Contig377_19_1) or (P_littoralis_Contig720_25_1)

9. hexokinase
   D-glucopyranose + ATP => D-glucopyranose 6-phosphate + ADP + H+  (cytosol)
   Genes: (P_littoralis_Contig4_109_3) or (P_littoralis_Contig30_113_1) or (P_littoralis_Contig254_8_2) or (P_littoralis_Contig130_65_1) or (P_littoralis_Contig57_54_1)

10. D-Glucose-6-phosphate:NADP+ 1-oxoreductase
   D-glucopyranose 6-phosphate + NADP+ => 6-phospho D-glucono-1,5-lactone + NADPH + H+  (cytosol)
   Genes: (P_littoralis_Contig281_27_3) or (P_littoralis_Contig666_45_4) or (P_littoralis_Contig91_155_1)

11. 6-Phospho-D-glucono-1,5-lactone lactonohydrolase
   6-phospho D-glucono-1,5-lactone + H2O => H+ + D-gluconate 6-phosphate  (cytosol)
   Genes: (P_littoralis_Contig521_15_5) or (P_littoralis_Contig754_21_1)

12. Acetyl-CoA:orthophosphate acetyltransferase
   phosphate + acetyl-CoA <=> acetyl phosphate + CoA  (cytosol)
   Genes: (P_littoralis_Contig440_52_2) or (P_littoralis_Contig54_129_4)

13. D-Ribulose-5-phosphate 3-epimerase
   D-ribulose 5-phosphate <=> D-xylulose 5-phosphate  (cytosol)
   Genes: (P_littoralis_Contig8_149_1) or (P_littoralis_Contig103_28_3)

14. 2-Phospho-D-glycerate 2,3-phosphomutase
   2-phospho-D-glycerate <=> 3-phospho-D-glycerate  (cytosol)
   Genes: (P_littoralis_Contig6_239_2) or (P_littoralis_Contig47_61_8) or (P_littoralis_Contig370_25_1) or (P_littoralis_Contig520_6_2) or (P_littoralis_Contig370_22_2 and P_littoralis_Contig370_25_1) or (P_littoralis_Contig637_18_2) or (P_littoralis_Contig688_25_1) or (P_littoralis_Contig806_4_1) or (P_littoralis_Contig680_42_1) or (P_littoralis_Contig224_76_1) or (P_littoralis_Contig6_238_1) or (P_littoralis_Contig370_22_2)